A KEGG organism pathway
Organism: Mucilaginibacter aureus (Prokaryotes > Bacteria > Bacteroidota > Mucilaginibacter)
Derived from the reference map by orthology, which does not show that the pathway is active here.
Only part of this genome's gene assignments is listed here.

Genes
- polA (ACFGVR_05070): DNA polymerase I [K02335; EC 2.7.7.7]
- mutY (ACFGVR_07945): A/G-specific adenine glycosylase [K03575; EC 3.2.2.31]
- ung (ACFGVR_01695): uracil-DNA glycosylase [K03648; EC 3.2.2.27]
- recJ (ACFGVR_22495): single-stranded-DNA-specific exonuclease [K07462; EC 3.1.-.-]
- nth (ACFGVR_00195): endonuclease III [K10773; EC 3.2.2.-, 4.2.99.18]

The pathway described above: Base excision repair - Mucilaginibacter aureus
KEGG pathway maue03410
Class: Genetic Information Processing > Replication and repair
